# Vitamin B6 metabolism - Methanosarcina acetivorans
KEGG pathway mac00750
Organism: Methanosarcina acetivorans (Prokaryotes > Archaea > Methanobacteriota > Methanosarcina)
Genes are placed on KEGG's reference pathway by orthology. The organism may not use every step.
Class: Metabolism > Metabolism of cofactors and vitamins

Reactions:
  2-Oxo-3-hydroxy-4-phosphobutanoate <=> O-Phospho-4-hydroxy-L-threonine. O-Phospho-4-hydroxy-L-threonine + 2-Oxoglutarate <=> 2-Oxo-3-hydroxy-4-phosphobutanoate + L-Glutamate (R05085, EC 2.6.1.52). Catalysed by phosphoserine aminotransferase: serC (MA_2304).
  D-Ribose 5-phosphate + D-Glyceraldehyde 3-phosphate + L-Glutamine => Pyridoxal phosphate. D-Ribose 5-phosphate + D-Glyceraldehyde 3-phosphate + L-Glutamine <=> Pyridoxal phosphate + L-Glutamate + 3 H2O + Orthophosphate (R10089, EC 4.3.3.6). Catalysed by pyridoxal 5'-phosphate synthase pdxS subunit: pyrOA (MA_1567); pyridoxal 5'-phosphate synthase pdxT subunit: pyrOB (MA_1566).
  O-Phospho-4-hydroxy-L-threonine => 4-Hydroxy-L-threonine. O-Phospho-4-hydroxy-L-threonine + H2O <=> 4-Hydroxy-L-threonine + Orthophosphate (R05086, EC 4.2.3.1). Catalysed by threonine synthase: thrC (MA_1610).

Modules complete in this genome:
  Pyridoxal phosphate biosynthesis, R5P + glyceraldehyde-3P + glutamine => pyridoxal-P (M00916)
